Pathway: gefitinib pharmacodynamics pathway
Species: Rattus rattus
Database: Rat Genome Database Pathway Ontology annotations
Description: The pathway of gefitinib-target interactions and of the biochemical or physiological responses to drug. Gefitinib is the first selective inhibitor of EGFR whose mutations within the tyrosine kinase domain have been associated with hyperactive epidermal growth factor signaling in non-small cell lung cancers. Genetic variations can cause differences in the response of the organism to the drug.
Identifier: PW:0000871
Parent terms: is a gefitinib drug pathway
Evidence codes: ISO sequence orthology

Genes annotated directly (1):
- Egfr (epidermal growth factor receptor): ISO from SMPDB; ISO PMID:19733976
